(R)-pantothenate biosynthesis in Granulicella rosea

Class: Cofactor biosynthesis. Proteins placed by automatic annotation (unreviewed entries).

Sub-pathway: (R)-pantoate from 3-methyl-2-oxobutanoate
Step 1 of 2: 3-methyl-2-oxobutanoate hydroxymethyltransferase (EC 2.1.2.11). Genes: panB (SAMN05421770_101627, A0A239DSD0)
  (6R)-5,10-methylene-5,6,7,8-tetrahydrofolate + 3-methyl-2-oxobutanoate + H2O = 2-dehydropantoate + (6S)-5,6,7,8-tetrahydrofolate [RHEA:11824]
Step 2 of 2: 2-dehydropantoate 2-reductase (EC 1.1.1.169). Genes: SAMN05421770_101293 (A0A239D6A0)
  (R)-pantoate + NADP(+) = 2-dehydropantoate + NADPH + H(+) [RHEA:16233]

Sub-pathway: (R)-pantothenate from (R)-pantoate and beta-alanine
Step 1 of 1: pantoate--beta-alanine ligase (AMP-forming) (EC 6.3.2.1). Genes: panC (SAMN05421770_101626, A0A239DSA2)
  (R)-pantoate + beta-alanine + ATP = (R)-pantothenate + AMP + diphosphate + H(+) [RHEA:10912]
